Pathway: C5-Branched dibasic acid metabolism - Nocardioides anomalus
KEGG pathway nano00660
Organism: Nocardioides anomalus (Prokaryotes > Bacteria > Actinomycetota > Nocardioides)
Derived from the reference map by orthology, which does not show that the pathway is active here.
Only part of this genome's gene assignments is listed here.
Class: Metabolism > Carbohydrate metabolism

[Isoleucine biosynthesis, pyruvate => 2-oxobutanoate (module M00535, partly present)]
1) Pyruvate => (R)-2-Methylmalate. Reaction R07399.
2) (R)-2-Methylmalate <=> 2-Methylmaleate. (R)-2-Methylmalate <=> 2-Methylmaleate + H2O (R03896, EC 4.2.1.35). Catalysed by 3-isopropylmalate/(R)-2-methylmalate dehydratase large subunit: leuC (G5V58_05595); 3-isopropylmalate/(R)-2-methylmalate dehydratase small subunit: leuD (G5V58_05600).
3) 2-Methylmaleate <=> D-erythro-3-Methylmalate. 2-Methylmaleate + H2O <=> D-erythro-3-Methylmalate (R03898, EC 4.2.1.35). Catalysed by 3-isopropylmalate/(R)-2-methylmalate dehydratase large subunit: leuC; 3-isopropylmalate/(R)-2-methylmalate dehydratase small subunit: leuD.
4) D-erythro-3-Methylmalate <=> 2-Oxobutanoate. 2-Oxobutanoate + CO2 + NADH + H+ <=> D-erythro-3-Methylmalate + NAD+ (R00994, EC 1.1.1.85). Catalysed by 3-isopropylmalate dehydrogenase: G5V58_05400.

[Further reactions]
- Pyruvate => (S)-2-Acetolactate. (S)-2-Acetolactate + CO2 <=> 2 Pyruvate (R00226, EC 2.2.1.6). Catalysed by acetolactate synthase I/II/III large subunit: G5V58_05305; acetolactate synthase I/III small subunit: ilvN (G5V58_05310).
- Propanoyl-CoA + Glyoxylate <=> L-erythro-3-Methylmalyl-CoA (R00934, EC 4.1.3.24). Catalysed by malyl-CoA/(S)-citramalyl-CoA lyase: G5V58_24335.
- Itaconate <=> Itaconyl-CoA. ATP + Itaconate + CoA <=> ADP + Orthophosphate + Itaconyl-CoA (R02404, EC 6.2.1.5). Catalysed by succinyl-CoA synthetase alpha subunit: sucD (G5V58_16490); succinyl-CoA synthetase beta subunit: sucC (G5V58_16495).
- (3S)-Citramalyl-CoA <=> Pyruvate. (3S)-Citramalyl-CoA <=> Acetyl-CoA + Pyruvate (R00237, EC 4.1.3.25). Catalysed by malyl-CoA/(S)-citramalyl-CoA lyase: G5V58_24335.
